Complex: Predicted complex CPNE5-MAPK11-MOV10-MTHFD2 and others
Organism: Homo sapiens
Complex Portal accession: CPX-26064

Components:
1. MTHFD2 (Bifunctional methylenetetrahydrofolate dehydrogenase/cyclohydrolase, mitochondrial, UniProt P13995)
2. SRP14 (Signal recognition particle 14 kDa protein, UniProt P37108)
3. SRP54 (Signal recognition particle subunit SRP54, UniProt P61011)
4. MAPK11 (Mitogen-activated protein kinase 11, UniProt Q15759)
5. MOV10 (RNA helicase MOV-10, UniProt Q9HCE1)
6. CPNE5 (Copine-5, UniProt Q9HCH3)
7. SRP68 (Signal recognition particle subunit SRP68, UniProt Q9UHB9)

Evidence: machine learning method evidence used in automatic assertion (ECO:0008004)